Organism: Acaromyces ingoldii. Proteins placed by automatic annotation (unreviewed entries).

Sub-pathway: L-ornithine and urea from L-arginine
Step 1 of 1: arginase (EC 3.5.3.1). Genes: FA10DRAFT_253265 (A0A316YKN4)
  L-arginine + H2O = urea + L-ornithine [RHEA:20569]

Pathway: urea cycle (nitrogen metabolism) in Acaromyces ingoldii.
